volatile benzenoid biosynthesis I (ester formation)

Organism: Citrullus lanatus subsp. vulgaris cv. Charleston Gray
Source: WatermelonCyc enzyme list, placed on PMN pathways by enzyme name (computationally predicted pathway/genome database)

Reaction steps:
1. benzyl alcohol + acetyl-CoA => benzyl acetate + coenzyme A (EC 2.3.1.224; RXN-6762)
   no enzyme is linked to this step in the database
2. benzyl alcohol + benzoyl-CoA => benzyl benzoate + coenzyme A (EC 2.3.1.196; RXN-6724)
   enzyme: benzoyl-CoA:benzyl alcohol benzoyltransferase, encoded by CLCG02G007930, CLCG02G007940, CLCG02G007960, CLCG02G007970
3. S-adenosyl-L-methionine + salicylate => methylsalicylate + S-adenosyl-L-homocysteine (EC 2.1.1.274; RXN-6723)
   enzyme: salicylate 1-O-methyltransferase, encoded by CLCG06G008400, CLCG06G008410, CLCG06G008420, CLCG07G008610, CLCG00G005890, CLCG01G019780, CLCG01G019790, CLCG01G019800, CLCG01G019810, CLCG00G006650
4. S-adenosyl-L-methionine + benzoate => methyl benzoate + S-adenosyl-L-homocysteine (EC 2.1.1.273; RXN-6722)
   no enzyme is linked to this step in the database

Genes (14): CLCG02G007930, CLCG02G007940, CLCG02G007960, CLCG02G007970, CLCG06G008400, CLCG06G008410, CLCG06G008420, CLCG07G008610, CLCG00G005890, CLCG01G019780, CLCG01G019790, CLCG01G019800, CLCG01G019810, CLCG00G006650

Identifier: PWY-4203
Pathway class: Volatile Benzenoid Biosynthesis
Evidence in the reference record: author statement, experimental
References: PMID 15326281, 12732318, 9489012, 14617060, 12226525

Summary (from the reference record of this pathway):
General information: A broad variety of volatile ester compounds have been found to constitute components of complex cocktails in numerous plants emitted to serve in both reproductive and vegetative processes. More than 1.000 low-molecular-weight organic compounds have been identified to date [PMID 15326281], most of them components of floral scents. The flower volatiles function as pollinator attractants but may also be involved in defense mechanism, such as airborne signals to attract natural predators of herbivores [PMID 12732318], to directly repel herbivores or to activate defense-related genes in neighboring plants or healthy tissue in infected plants. Methylbenzoate, methylsalicylate, benzylbenzoate and benzylacetate are found and investigated in floral scents of Clarkia breweri and Arabidopsis thaliana. Together with cinnamoic esters, terpenoids, fatty acid derivatives, C5-branched compounds, and various nitrogen and sulfur containing compounds [PMID 15326281] benzenoid esters form the core of physiologically active volatiles in plants. Certain volatiles such as methylsalicylate and methyl jasmonate (jasmonic acid biosynthesis) are also thought to be involved in cell-to-cell signaling. Special information: The acetyl CoA:acetyl alcohol acetyltransferase (BEAT) catalyzes the formation of benzylacetate in Clarkia breweri which represents 20 to 40% of the total scent output of this plant. Two other major volatiles benzylbenzoate and methylsalicylate account for 5% each of the scent [PMID 9489012]. In Arabidopsis thaliana the emission of methylsalicylate and methylbenzoate has been observed as a response to biotic and abiotic stress. The enzyme(s) catalyzing those reactions SAMT (salicylic acid methyltransferase) and BAMT (benzoic acid methyltransferase) - together with the THeobromine synthase termed as SABATH family - represent a structural related group with no significant sequence similarity to other methyltransferases. The Arabidopsis thaliana gene AtBSMT1 and its ortholog in Arabidopsis lyrata (AlBSMT1) can use both substrates (salicylic acid, benzoic acid) but express different substrate affinities [PMID 14617060]. Benzoyl-coenzyme A (CoA):benzyl alcohol benzoyl transferase (BEBT) identified from Clarkia breweri catalyzes the formation of benzylbenzoate (a major volatile) with a broader substrate specificity towards other alcohols and acetyl CoAs. Interestingly, the most similar protein to BEBT found in Arabidopsis does not accept benzoyl CoA but catalyzes the formation of cis-3-hexen-1-yl acetate, another green-leaf volatile using acetyl CoA as substrate [PMID 12226525].
